Methane metabolism - Ancylobacter pratisalsi
KEGG pathway apra00680
Organism: Ancylobacter pratisalsi (Prokaryotes > Bacteria > Alphaproteobacteria > Ancylobacter)
Derived from the reference map by orthology, which does not show that the pathway is active here.
Class: Metabolism > Energy metabolism

[Formaldehyde assimilation, serine pathway (module M00346, partly present)]
(1) Glycine => L-Serine. 5,10-Methylenetetrahydrofolate + Glycine + H2O <=> Tetrahydrofolate + L-Serine (R00945, EC 2.1.2.1). Catalysed by glycine hydroxymethyltransferase: G3A50_07840, G3A50_20860.
(2) L-Serine => Hydroxypyruvate. L-Serine + Glyoxylate <=> Hydroxypyruvate + Glycine (R00588, EC 2.6.1.45). Catalysed by alanine-glyoxylate transaminase / serine-glyoxylate transaminase / serine-pyruvate transaminase: G3A50_03260.
(3) Hydroxypyruvate => D-Glycerate. Reaction R01388. No gene is listed for this step.
(4) D-Glycerate => 2-Phospho-D-glycerate. D-Glycerate + ATP <=> 2-Phospho-D-glycerate + ADP (R08572, EC 2.7.1.165). Catalysed by glycerate 2-kinase: G3A50_06665.
(5) 2-Phospho-D-glycerate <=> Phosphoenolpyruvate. 2-Phospho-D-glycerate <=> Phosphoenolpyruvate + H2O (R00658, EC 4.2.1.11). Catalysed by enolase 1/2/3: eno (G3A50_19830).
(6) Phosphoenolpyruvate => Oxaloacetate. Orthophosphate + Oxaloacetate <=> H2O + Phosphoenolpyruvate + CO2 (R00345, EC 4.1.1.31). Catalysed by phosphoenolpyruvate carboxylase: ppc (G3A50_02715).
(7) Oxaloacetate => (S)-Malate. (S)-Malate + NAD+ <=> Oxaloacetate + NADH + H+ (R00342, EC 1.1.1.37). Catalysed by malate dehydrogenase: mdh (G3A50_15025).
(8) (S)-Malate => L-Malyl-CoA. Reaction R01256. No gene is listed for this step.
(9) L-Malyl-CoA => Glyoxylate. Reaction R00473. No gene is listed for this step.
(10) Glyoxylate => Glycine. Reaction R00588 (G3A50_03260), as in step 2 of module M00346.

[Formaldehyde assimilation, xylulose monophosphate pathway (module M00344, partly present)]
(1) Formaldehyde => Glycerone. Reaction R01440. No gene is listed for this step.
(2) Glycerone => Glycerone phosphate. Reaction R01011. No gene is listed for this step.
(3) Glycerone phosphate <=> D-Fructose 1,6-bisphosphate. D-Fructose 1,6-bisphosphate <=> Glycerone phosphate + D-Glyceraldehyde 3-phosphate (R01068, EC 4.1.2.13). Catalysed by fructose-bisphosphate aldolase, class I: G3A50_06485; fructose-bisphosphate aldolase, class II: G3A50_07770.
(4) D-Fructose 1,6-bisphosphate => D-Fructose 6-phosphate. D-Fructose 1,6-bisphosphate + H2O <=> D-Fructose 6-phosphate + Orthophosphate (R00762, EC 3.1.3.11). Catalysed by fructose-1,6-bisphosphatase I: G3A50_07785; fructose-1,6-bisphosphatase II / sedoheptulose-1,7-bisphosphatase: glpX (G3A50_01105).

[Further reactions]
  (2R)-3-Sulfolactate => 3-Sulfopyruvate. (2R)-3-Sulfolactate + NAD+ <=> 3-Sulfopyruvate + NADH + H+ (R07136, EC 1.1.1.37). Catalysed by malate dehydrogenase: mdh.
  D-arabino-Hex-3-ulose 6-phosphate <=> D-Fructose 6-phosphate (R05339, EC 5.3.1.27). Catalysed by 6-phospho-3-hexuloisomerase: G3A50_17170.
  Methanol => Formaldehyde. Methanol + 2 Ferricytochrome cL <=> Formaldehyde + 2 Ferrocytochrome cL + 2 H+ (R01146, EC 1.1.2.10, 1.1.2.7). Catalysed by methanol dehydrogenase (cytochrome c) subunit 1: G3A50_20130; methanol dehydrogenase (cytochrome c) subunit 2: G3A50_20145; lanthanide-dependent methanol dehydrogenase: G3A50_17630, G3A50_20050.
  L-Serine => 5,10-Methylenetetrahydromethanopterin. L-Serine + 5,6,7,8-Tetrahydromethanopterin <=> 5,10-Methylenetetrahydromethanopterin + Glycine + H2O (R09099, EC 2.1.2.1). Catalysed by glycine hydroxymethyltransferase: G3A50_07840, G3A50_20860.
  Formate => CO2. Formate + NAD+ <=> H+ + CO2 + NADH (R00519, EC 1.17.1.9). Catalysed by formate dehydrogenase: G3A50_15155; formate dehydrogenase major subunit: fdnG (G3A50_07010), fdhF (G3A50_09935); formate dehydrogenase iron-sulfur subunit: fdxH (G3A50_07005), G3A50_09940; formate dehydrogenase subunit delta: G3A50_09925; formate dehydrogenase subunit gamma: G3A50_07000, G3A50_09945.
  S-(Hydroxymethyl)glutathione => S-Formylglutathione. S-(Hydroxymethyl)glutathione + NAD+ <=> S-Formylglutathione + NADH + H+ (R06983, EC 1.1.1.284). Catalysed by S-(hydroxymethyl)glutathione dehydrogenase / alcohol dehydrogenase: G3A50_03980, G3A50_08350.
  S-Formylglutathione => Formate. S-Formylglutathione + H2O <=> Formate + Glutathione (R00527, EC 3.1.2.12). Catalysed by S-formylglutathione hydrolase: fghA (G3A50_08355).
  Methylamine => N-Methyl-L-glutamate. Methylamine + L-Glutamate <=> Ammonia + N-Methyl-L-glutamate (R01586, EC 2.1.1.21). Catalysed by methylamine---glutamate N-methyltransferase subunit A: G3A50_15305; methylamine---glutamate N-methyltransferase subunit B: G3A50_15300; methylamine---glutamate N-methyltransferase subunit C: G3A50_15295.

[Other genes on the map]
  moxJ (G3A50_20135): methanol oxidation system protein MoxJ [K16254]
  moxG (G3A50_20140): cytochrome c(L), periplasmic [K16255]
  G3A50_20160: nonribosomal peptide synthetase MxaA [K16256]
  G3A50_20165: VWA domain-containing protein [K16257]
  G3A50_20170: hypothetical protein [K16258]
  G3A50_20175: VWA domain-containing protein [K16259]
  G3A50_20180: SRPBCC family protein [K16260]

[Modules complete in this genome]
  Serine biosynthesis, glycerate-3P => serine (M00020)
